Lipoprotein biosynthesis (diacylglyceryl transfer) in Sphingomonas populi

Class: Protein modification. Proteins placed by automatic annotation (unreviewed entries).

Member: phosphatidylglycerol--prolipoprotein diacylglyceryl transferase (EC 2.5.1.145). Genes: lgt (EWE75_06080, A0A4Q6XYG4)
  L-cysteinyl-[prolipoprotein] + a 1,2-diacyl-sn-glycero-3-phospho-(1'-sn-glycerol) = an S-1,2-diacyl-sn-glyceryl-L-cysteinyl-[prolipoprotein] + sn-glycerol 1-phosphate + H(+) [RHEA:56712]
